DNA damage response > homologous recombination repair (HR) > BRCC DNA-damage response complex > component BRCC45
Ananas comosus, MapMan bin assignment (PLAZA 5.0)

Identifier: 14.3.2.3
Parent bin: DNA damage response > homologous recombination repair (HR) > BRCC DNA-damage response complex

Genes assigned to this bin (1):
- Aco009376
